Glutathione metabolism in Parambassis ranga

Class: Sulfur metabolism. Proteins placed by automatic annotation (unreviewed entries).

Member: gamma-glutamyltransferase (EC 2.3.2.2); glutathione gamma-glutamate hydrolase (EC 3.4.19.13). Genes: ggt7 (A0A6P7IWK6)
  an N-terminal (5-L-glutamyl)-[peptide] + an alpha-amino acid = 5-L-glutamyl amino acid + an N-terminal L-alpha-aminoacyl-[peptide] [RHEA:23904]
  glutathione + H2O = L-cysteinylglycine + L-glutamate [RHEA:28807]
  an S-substituted glutathione + H2O = an S-substituted L-cysteinylglycine + L-glutamate [RHEA:59468]
Member: gamma-glutamyltransferase (EC 2.3.2.2); glutathione gamma-glutamate hydrolase (EC 3.4.19.13). Genes: ggt1b (A0A6P7JAH3)
  an N-terminal (5-L-glutamyl)-[peptide] + an alpha-amino acid = 5-L-glutamyl amino acid + an N-terminal L-alpha-aminoacyl-[peptide] [RHEA:23904]
  an S-substituted glutathione + H2O = an S-substituted L-cysteinylglycine + L-glutamate [RHEA:59468]
  glutathione + H2O = L-cysteinylglycine + L-glutamate [RHEA:28807]
Member: glutathione gamma-glutamate hydrolase (EC 3.4.19.13); gamma-glutamyltransferase (EC 2.3.2.2). Genes: ggt5b (A0A6P7JAU6)
  glutathione + H2O = L-cysteinylglycine + L-glutamate [RHEA:28807]
  an S-substituted glutathione + H2O = an S-substituted L-cysteinylglycine + L-glutamate [RHEA:59468]
  an N-terminal (5-L-glutamyl)-[peptide] + an alpha-amino acid = 5-L-glutamyl amino acid + an N-terminal L-alpha-aminoacyl-[peptide] [RHEA:23904]
Member: glutathione gamma-glutamate hydrolase (EC 3.4.19.13); gamma-glutamyltransferase (EC 2.3.2.2). Genes: ggt5a (A0A6P7IZY9), ggt1a (A0A6P7J1E6)
  an S-substituted glutathione + H2O = an S-substituted L-cysteinylglycine + L-glutamate [RHEA:59468]
  glutathione + H2O = L-cysteinylglycine + L-glutamate [RHEA:28807]
  an N-terminal (5-L-glutamyl)-[peptide] + an alpha-amino acid = 5-L-glutamyl amino acid + an N-terminal L-alpha-aminoacyl-[peptide] [RHEA:23904]
